Organism: Clupea harengus. Proteins placed by automatic annotation (unreviewed entries).

Sub-pathway: L-serine from 3-phospho-D-glycerate
Step 1 of 3: phosphoglycerate dehydrogenase (EC 1.1.1.95). Genes: phgdh (A0A8M1KKC7)
  (2R)-3-phosphoglycerate + NAD(+) = 3-phosphooxypyruvate + NADH + H(+) [RHEA:12641]
Step 2 of 3: phosphoserine transaminase (EC 2.6.1.52). Genes: psat1 (A0A6P8FTZ0)
  O-phospho-L-serine + 2-oxoglutarate = 3-phosphooxypyruvate + L-glutamate [RHEA:14329]
  4-(phosphooxy)-L-threonine + 2-oxoglutarate = (R)-3-hydroxy-2-oxo-4-phosphooxybutanoate + L-glutamate [RHEA:16573]
Step 3 of 3: phosphoserine phosphatase (EC 3.1.3.3). Genes: psph (A0A6P8FRD2)
  O-phospho-L-serine + H2O = L-serine + phosphate [RHEA:21208]
  O-phospho-D-serine + H2O = D-serine + phosphate [RHEA:24873]
Step 3 of 3: phosphoserine phosphatase (EC 3.1.3.3). Genes: psph (A0A6P3WA57)
  O-phospho-D-serine + H2O = D-serine + phosphate [RHEA:24873]
  O-phospho-L-serine + H2O = L-serine + phosphate [RHEA:21208]

Pathway: L-serine biosynthesis (amino-acid biosynthesis) in Clupea harengus.
